Fructose and mannose metabolism - Neotabrizicola shimadae
KEGG pathway nsm00051
Organism: Neotabrizicola shimadae (Prokaryotes > Bacteria > Alphaproteobacteria > Neotabrizicola)
Derived from the reference map by orthology, which does not show that the pathway is active here.
Class: Metabolism > Carbohydrate metabolism

GDP-Man biosynthesis, Fru-6P => GDP-Man (module M01000, complete in this genome):
1. D-Fructose 6-phosphate <=> D-Mannose 6-phosphate. D-Mannose 6-phosphate <=> D-Fructose 6-phosphate (R00772, EC 5.3.1.8). Catalysed by mannose-1-phosphate guanylyltransferase / mannose-6-phosphate isomerase: JO391_21190.
2. D-Mannose 6-phosphate <=> D-Mannose 1-phosphate (R01818, EC 5.4.2.8). Catalysed by phosphomannomutase: JO391_04685.
3. D-Mannose 1-phosphate => GDP-mannose. GTP + D-Mannose 1-phosphate <=> Diphosphate + GDP-mannose (R00885, EC 2.7.7.13). Catalysed by mannose-1-phosphate guanylyltransferase / mannose-6-phosphate isomerase: JO391_21190.

GDP-L-Fuc biosynthesis, GDP-Man => GDP-L-Fuc (module M01016, complete in this genome):
1. GDP-mannose => GDP-4-dehydro-6-deoxy-D-mannose. GDP-mannose <=> GDP-4-dehydro-6-deoxy-D-mannose + H2O (R00888, EC 4.2.1.47). Catalysed by GDPmannose 4,6-dehydratase: gmd (JO391_21270).
2. GDP-4-dehydro-6-deoxy-D-mannose => GDP-L-fucose. GDP-L-fucose + NADP+ <=> GDP-4-dehydro-6-deoxy-D-mannose + NADPH + H+ (R05692, EC 1.1.1.271). Catalysed by GDP-L-fucose synthase: JO391_21245.

Further reactions:
* D-Fructose => D-Fructose 6-phosphate. ATP + D-Fructose <=> ADP + D-Fructose 6-phosphate (R00760, EC 2.7.1.4). Catalysed by fructokinase: JO391_09730.
* D-Fructose 6-phosphate => D-Fructose 1,6-bisphosphate. ATP + D-Fructose 6-phosphate <=> ADP + D-Fructose 1,6-bisphosphate (R00756, EC 2.7.1.11). Catalysed by 6-phosphofructokinase 2: JO391_01440.
* D-Fructose 1,6-bisphosphate => D-Fructose 6-phosphate. D-Fructose 1,6-bisphosphate + H2O <=> D-Fructose 6-phosphate + Orthophosphate (R00762, EC 3.1.3.11). Catalysed by fructose-1,6-bisphosphatase II / sedoheptulose-1,7-bisphosphatase: glpX (JO391_02945).
* D-Fructose 1,6-bisphosphate <=> D-Glyceraldehyde 3-phosphate. D-Fructose 1,6-bisphosphate <=> Glycerone phosphate + D-Glyceraldehyde 3-phosphate (R01068, EC 4.1.2.13). Catalysed by fructose-bisphosphate aldolase, class I: JO391_05125.
* D-Glyceraldehyde 3-phosphate <=> Glycerone phosphate (R01015, EC 5.3.1.1). Catalysed by triosephosphate isomerase (TIM): JO391_08490.
* D-Fructose 1-phosphate <=> Glycerone phosphate + D-Glyceraldehyde (R02568, EC 4.1.2.13). Catalysed by fructose-bisphosphate aldolase, class I: JO391_05125.
* D-Mannose => D-Mannose 6-phosphate. Protein N(pi)-phospho-L-histidine + D-Mannose <=> Protein histidine + D-Mannose 6-phosphate (R02630, EC 2.7.1.191). Catalysed by mannose PTS system EIIA component: JO391_18610.
* L-Rhamnose <=> L-Rhamnulose (R02437, EC 5.3.1.14). Catalysed by L-rhamnose isomerase / sugar isomerase: rhaI (JO391_02110).
* alpha-D-Glucose <=> D-Fructose (R00878, EC 5.3.1.5). Catalysed by xylose isomerase: xylA (JO391_15780).
* D-Sorbitol => alpha-D-Glucose. D-Sorbitol + Oxygen <=> alpha-D-Glucose + Hydrogen peroxide (R11620, EC 1.1.3.41). Catalysed by alditol oxidase: JO391_00330.
* D-Allose 6-phosphate <=> D-Allulose 6-phosphate (R09030, EC 5.3.1.6). Catalysed by ribose 5-phosphate isomerase B: rpiB (JO391_05185).
* L-Fucose => L-Fucono-1,5-lactone. L-Fucose + NAD+ <=> L-Fucono-1,5-lactone + NADH + H+ (R08926, EC 1.1.1.122). Catalysed by D-threo-aldose 1-dehydrogenase: JO391_04495.
* 2-Dehydro-3-deoxy-L-fuconate => 2,4-Diketo-3-deoxy-L-fuconate. 2-Dehydro-3-deoxy-L-fuconate + NAD+ <=> 2,4-Diketo-3-deoxy-L-fuconate + NADH + H+ (R10690, EC 1.1.1.434). Catalysed by 2-dehydro-3-deoxy-L-fuconate 4-dehydrogenase: JO391_01010, JO391_11790.
* beta-L-Fucopyranose => L-Fucono-1,5-lactone. beta-L-Fucopyranose + NADP+ <=> L-Fucono-1,5-lactone + NADPH + H+ (R13105, EC 1.1.1.435). Catalysed by L-fucose dehydrogenase: JO391_16695.
* Mannitol <=> D-Fructose. Mannitol + NAD+ <=> D-Fructose + NADH + H+ (R00868, EC 1.1.1.67). Catalysed by mannitol 2-dehydrogenase: JO391_00695.

Modules complete in this genome:
* GDP-L-Fuc biosynthesis, GDP-Man => GDP-L-Fuc (M01016)
* GDP-Man biosynthesis, Fru-6P => GDP-Man (M01000)
